Organism: Calderihabitans maritimus. Proteins placed by automatic annotation (unreviewed entries).

Sub-pathway: (S)-tetrahydrodipicolinate from L-aspartate
Step 1 of 4: aspartate kinase (EC 2.7.2.4). Genes: KKC1_09370 (A0A1Z5HQX7), KKC1_23870 (A0A1Z5HV12)
  L-aspartate + ATP = 4-phospho-L-aspartate + ADP [RHEA:23776]
Step 2 of 4: aspartate-semialdehyde dehydrogenase (EC 1.2.1.11). Genes: asd (KKC1_09360, A0A1Z5HQG9)
  L-aspartate 4-semialdehyde + phosphate + NADP(+) = 4-phospho-L-aspartate + NADPH + H(+) [RHEA:24284]
Step 3 of 4: 4-hydroxy-tetrahydrodipicolinate synthase (EC 4.3.3.7). Genes: dapA (KKC1_09380, A0A1Z5HQR3)
  L-aspartate 4-semialdehyde + pyruvate = (2S,4S)-4-hydroxy-2,3,4,5-tetrahydrodipicolinate + H2O + H(+) [RHEA:34171]
Step 4 of 4: 4-hydroxy-tetrahydrodipicolinate reductase (EC 1.17.1.8). Genes: dapB (KKC1_09330, A0A1Z5HQG3)
  (S)-2,3,4,5-tetrahydrodipicolinate + NADP(+) + H2O = (2S,4S)-4-hydroxy-2,3,4,5-tetrahydrodipicolinate + NADPH + H(+) [RHEA:35331]
  (S)-2,3,4,5-tetrahydrodipicolinate + NAD(+) + H2O = (2S,4S)-4-hydroxy-2,3,4,5-tetrahydrodipicolinate + NADH + H(+) [RHEA:35323]

Sub-pathway: LL-2,6-diaminopimelate from (S)-tetrahydrodipicolinate (aminotransferase route)
Step 1 of 1: LL-diaminopimelate aminotransferase (EC 2.6.1.83). Genes: dapL (KKC1_30680, A0A1Z5HX06)
  (2S,6S)-2,6-diaminopimelate + 2-oxoglutarate = (S)-2,3,4,5-tetrahydrodipicolinate + L-glutamate + H2O + H(+) [RHEA:23988]

Sub-pathway: DL-2,6-diaminopimelate from LL-2,6-diaminopimelate
Step 1 of 1: diaminopimelate epimerase (EC 5.1.1.7). Genes: dapF (KKC1_30670, A0A1Z5HX59)
  (2S,6S)-2,6-diaminopimelate = meso-2,6-diaminopimelate [RHEA:15393]

Sub-pathway: L-lysine from DL-2,6-diaminopimelate
Step 1 of 1: diaminopimelate decarboxylase (EC 4.1.1.20). Genes: lysA (KKC1_05600, A0A1Z5HPN3)
  meso-2,6-diaminopimelate + H(+) = L-lysine + CO2 [RHEA:15101]

Pathway: L-lysine biosynthesis via DAP pathway (amino-acid biosynthesis) in Calderihabitans maritimus.
